Adenosylcobalamin biosynthesis in Gallaecimonas pentaromativorans

Class: Cofactor biosynthesis. Proteins placed by automatic annotation (unreviewed entries).

Sub-pathway: adenosylcobalamin from cob(II)yrinate a,c-diamide
Step 2 of 7: corrinoid adenosyltransferase (EC 2.5.1.17). Genes: EDC28_10230 (A0A3N1PLU1)
  2 cob(II)alamin + reduced [electron-transfer flavoprotein] + 2 ATP = 2 adenosylcob(III)alamin + 2 triphosphate + oxidized [electron-transfer flavoprotein] + 3 H(+) [RHEA:28671]
  2 cob(II)yrinate a,c diamide + reduced [electron-transfer flavoprotein] + 2 ATP = 2 adenosylcob(III)yrinate a,c-diamide + 2 triphosphate + oxidized [electron-transfer flavoprotein] + 3 H(+) [RHEA:11528]

Not placed at a step:
Other members. Genes: EDC28_101120 (A0A3N1PEP0)
